Hydrolases: glycosylases (EC 3.2) in the metabolic network seed_Seed242231_4 of Neisseria gonorrhoeae (strain ATCC 700825 / FA 1090)

- S-Adenosyl-L-homocysteine homocysteinylribohydrolase (rxn00143): S-adenosyl-L-homocysteine + H2O <=> S-(5-deoxy-D-ribos-5-yl)-L-homocysteine + adenine [cytoplasm]. Genes: peg.598. EC 3.2.2.9
- Methylthioadenosine methylthioribohydrolase (rxn01021): S-methyl-5'-thioadenosine + H2O <=> adenine + 5-(methylsulfanyl)-D-ribose [cytoplasm]. Genes: peg.598. EC 3.2.2.9
